D-alanine biosynthesis in Ventosimonas gracilis

Class: Amino-acid biosynthesis. Proteins placed by automatic annotation (unreviewed entries).

Sub-pathway: D-alanine from L-alanine
Step 1 of 1: alanine racemase (EC 5.1.1.1). Genes: alr (AXE65_00940, A0A139SVQ2)
  L-alanine = D-alanine [RHEA:20249]
